Organism: Hyphococcus flavus MCCC 1K03223, genome GCF_028748065.1 (Alphaproteobacteria); 10 of 12 orthologous groups of one pathway present.

- CpaA, Flp/Tad pilus assembly peptidase CpaA/TadV (COG4960): PUV54_RS08280 (WP_274495163.1, 168 aa)
- CpaB, Flp/Tad pilus assembly protein CpaB/RcpC (COG3745): PUV54_RS08285 (WP_274495164.1, 248 aa)
- CpaC, Flp/Tad pilus assembly secretin CpaC/RcpA (COG4964): PUV54_RS08265 (WP_274495160.1, 151 aa), PUV54_RS08290 (WP_274495165.1, 485 aa)
- CpaE, Flp/Tad pilus assembly ATPase CpaE/TadZ, contains N-terminal REC/TadZ_N domain (COG4963): PUV54_RS08300 (WP_274495167.1, 590 aa)
- CpaF, Flp/Tad pilus assembly ATPase CpaF/TadA (COG4962): PUV54_RS01490 (WP_274493747.1, 334 aa), PUV54_RS08305 (WP_274495168.1, 494 aa)
- Flp, Flp/Tad pilus pilin protein Flp (COG3847): PUV54_RS08275 (WP_274495162.1, 56 aa), PUV54_RS11050 (WP_274492296.1, 69 aa)
- TadB, Flp/Tad pilus assembly platform protein TadB (COG4965): PUV54_RS08310 (WP_274495169.1, 329 aa)
- TadC, Flp/Tad pilus assembly platform protein TadC (COG2064): PUV54_RS08315 (WP_274495170.1, 324 aa)
- TadD, Flp/Tad pilus assembly pilotin TadD, contains TPR repeats (COG5010): PUV54_RS03175 (WP_274494094.1, 299 aa), PUV54_RS04470 (WP_274494370.1, 474 aa), PUV54_RS07570 (WP_274495011.1, 333 aa), PUV54_RS10225 (WP_274492134.1, 449 aa), PUV54_RS12775 (WP_274492650.1, 321 aa)
- TadE, Flp/Tad pilus assembly protein TadE/TadG (TadG includes C-terminal von Willebrand factor A (vWFA) domain) (COG4961): PUV54_RS08040 (WP_274495109.1, 157 aa), PUV54_RS08485 (WP_274491781.1, 168 aa), PUV54_RS08490 (WP_274491782.1, 189 aa), PUV54_RS12755 (WP_274492646.1, 458 aa), PUV54_RS14535 (WP_274492988.1, 704 aa), PUV54_RS14540 (WP_274492989.1, 196 aa), PUV54_RS14545 (WP_274492990.1, 195 aa)
Not found in this genome: RcpB (COG6008), TadF (COG6007)

Pathway or system: Flp/Tad pili.
